Organism: Roseiflexus castenholzii DSM 13941. Proteins placed by automatic annotation (unreviewed entries).

Member: methylenetetrahydrofolate reductase (NADH) (EC 1.5.1.54); methylenetetrahydrofolate reductase [NAD(P)H] (EC 1.5.1.20). Genes: Rcas_3006 (A7NND0)
  (6S)-5-methyl-5,6,7,8-tetrahydrofolate + NAD(+) = (6R)-5,10-methylene-5,6,7,8-tetrahydrofolate + NADH + H(+) [RHEA:19821]

Pathway: tetrahydrofolate interconversion (one-carbon metabolism) in Roseiflexus castenholzii DSM 13941.
